Protein pupylation in Quadrisphaera setariae

Class: Protein modification. Proteins placed by automatic annotation (unreviewed entries).

Other members. Genes: pafA (FMM08_07685, A0A5C8ZHE1)
